Ethylene biosynthesis and signaling

Organism: Lactuca sativa
Source: Plant Reactome R-LSA-5225808

Inferred computationally, by protein orthology, from the curated rice pathway; names of forms and residue numbers follow that pathway's proteins.

Parent pathway: Hormone signaling, transport, and metabolism
Contains the pathways:
- Ethylene biosynthesis from methionine
- Ethylene mediated signaling

Participating genes (sub-pathways included) (19): gene-LSAT_0X18100, gene-LSAT_2X126980, gene-LSAT_2X80541, gene-LSAT_3X122401, gene-LSAT_3X85440, gene-LSAT_4X158301, gene-LSAT_4X35441, gene-LSAT_5X123441, gene-LSAT_5X145980, gene-LSAT_5X72101, gene-LSAT_6X92840, gene-LSAT_6X92860, gene-LSAT_6X92940, gene-LSAT_7X14360, gene-LSAT_8X87441, gene-LSAT_9X105880, gene-LSAT_9X105960, gene-LSAT_9X50660, gene-LSAT_9X80240